Clusters of the STRING functional association network
Organism: Physcomitrium patens

Lipid A metabolic process, and Acylneuraminate cytidylyltransferase: PHYPA_028911, PHYPA_023548, PHYPA_015454, PHYPA_013355, PHYPA_009787, PHYPA_007859, PHYPA_006758, PHYPA_003875, PHYPA_026829, PHYPA_022107, PHYPA_025870
Lipid A metabolic process: PHYPA_013355, PHYPA_007859, PHYPA_006758, PHYPA_003875, PHYPA_022107, PHYPA_025870
Mixed, incl. Ribosomal protein S7e, and S25 ribosomal protein: PHYPA_030157, PHYPA_018472, PHYPA_022117, PHYPA_011937, PHYPA_012266
Ribonuclease HII, and Copine, C-terminal: PHYPA_017100, PHYPA_011964, PHYPA_002942, PHYPA_007471, PHYPA_002435
DNA polymerase complex, and Translesion synthesis: PHYPA_030860, PHYPA_031048, PHYPA_030325, PHYPA_029528, PHYPA_028356, PHYPA_026713, PHYPA_027387, PHYPA_022161, PHYPA_022292, PHYPA_020365, PHYPA_020414, PHYPA_020536, PHYPA_021153, PHYPA_019715, PHYPA_017979, PHYPA_018949, PHYPA_016977, PHYPA_017371, PHYPA_017379, PHYPA_017615, PHYPA_015023, PHYPA_015001, PHYPA_013748, PHYPA_013947, PHYPA_014357, PHYPA_014358, PHYPA_012100, PHYPA_011691, PHYPA_010549, PHYPA_008993, PHYPA_009181, PHYPA_005864, PHYPA_006350, PHYPA_006561, PHYPA_004573, PHYPA_004638, PHYPA_005072, PHYPA_001995, PHYPA_002903, PHYPA_003373, PHYPA_003592, PHYPA_000019, PHYPA_000926, PHYPA_016434, PHYPA_019720, PHYPA_030390, PHYPA_006072
DNA polymerase complex, and Translesion synthesis: PHYPA_030860, PHYPA_031048, PHYPA_030325, PHYPA_029528, PHYPA_028356, PHYPA_026713, PHYPA_027387, PHYPA_022161, PHYPA_022292, PHYPA_020414, PHYPA_020536, PHYPA_019715, PHYPA_017979, PHYPA_018949, PHYPA_016977, PHYPA_017371, PHYPA_017379, PHYPA_017615, PHYPA_015001, PHYPA_013748, PHYPA_013947, PHYPA_014357, PHYPA_012100, PHYPA_011691, PHYPA_010549, PHYPA_008993, PHYPA_009181, PHYPA_005864, PHYPA_006350, PHYPA_006561, PHYPA_004573, PHYPA_004638, PHYPA_005072, PHYPA_001995, PHYPA_003373, PHYPA_003592, PHYPA_000019, PHYPA_000926, PHYPA_016434, PHYPA_019720, PHYPA_030390, PHYPA_006072
DNA polymerase complex: PHYPA_030860, PHYPA_031048, PHYPA_030325, PHYPA_029528, PHYPA_028356, PHYPA_027387, PHYPA_022161, PHYPA_022292, PHYPA_020414, PHYPA_020536, PHYPA_019715, PHYPA_017979, PHYPA_016977, PHYPA_017371, PHYPA_017379, PHYPA_017615, PHYPA_013748, PHYPA_013947, PHYPA_014357, PHYPA_012100, PHYPA_008993, PHYPA_009181, PHYPA_006350, PHYPA_006561, PHYPA_004573, PHYPA_004638, PHYPA_005072, PHYPA_001995, PHYPA_003373, PHYPA_000019, PHYPA_000926, PHYPA_016434, PHYPA_019720, PHYPA_030390, PHYPA_006072
DNA polymerase complex: PHYPA_030860, PHYPA_031048, PHYPA_030325, PHYPA_028356, PHYPA_027387, PHYPA_022161, PHYPA_022292, PHYPA_020414, PHYPA_019715, PHYPA_017979, PHYPA_016977, PHYPA_017371, PHYPA_017615, PHYPA_013748, PHYPA_013947, PHYPA_014357, PHYPA_012100, PHYPA_009181, PHYPA_006350, PHYPA_006561, PHYPA_004573, PHYPA_004638, PHYPA_005072, PHYPA_001995, PHYPA_000019, PHYPA_000926, PHYPA_016434, PHYPA_019720, PHYPA_030390, PHYPA_006072
DNA polymerase complex: PHYPA_030860, PHYPA_031048, PHYPA_030325, PHYPA_028356, PHYPA_027387, PHYPA_022161, PHYPA_022292, PHYPA_020414, PHYPA_017979, PHYPA_016977, PHYPA_017615, PHYPA_013748, PHYPA_013947, PHYPA_014357, PHYPA_012100, PHYPA_009181, PHYPA_006350, PHYPA_006561, PHYPA_004573, PHYPA_005072, PHYPA_001995, PHYPA_000926, PHYPA_016434, PHYPA_030390, PHYPA_006072
Polymerase switching, and Epsilon DNA polymerase complex: PHYPA_030325, PHYPA_028356, PHYPA_027387, PHYPA_022161, PHYPA_020414, PHYPA_016977, PHYPA_017615, PHYPA_013748, PHYPA_013947, PHYPA_014357, PHYPA_012100, PHYPA_006350, PHYPA_004573, PHYPA_000926, PHYPA_016434, PHYPA_030390, PHYPA_006072
DNA replication initiation, and DNA polymerase III, delta subunit: PHYPA_027387, PHYPA_022161, PHYPA_020414, PHYPA_016977, PHYPA_013748, PHYPA_013947, PHYPA_012100, PHYPA_006350, PHYPA_004573, PHYPA_000926, PHYPA_016434, PHYPA_030390
DNA replication initiation: PHYPA_022161, PHYPA_020414, PHYPA_016977, PHYPA_013947, PHYPA_012100, PHYPA_000926, PHYPA_030390
C4-type zinc-finger of DNA polymerase delta, and UV-damage excision repair: PHYPA_031048, PHYPA_022292, PHYPA_009181, PHYPA_006561, PHYPA_005072
Zeta DNA polymerase complex, and impB/mucB/samB family C-terminal domain: PHYPA_026713, PHYPA_011691, PHYPA_010549, PHYPA_005864, PHYPA_003592
DNA replication factor C complex, and Checkpoint clamp complex: PHYPA_019215, PHYPA_018051, PHYPA_016978, PHYPA_017336, PHYPA_015976, PHYPA_012871, PHYPA_011520, PHYPA_009712, PHYPA_010771, PHYPA_008039, PHYPA_021330, PHYPA_001136, PHYPA_029631, PHYPA_005508
Replication factor C, C-terminal, and Checkpoint protein Rad17/Rad24: PHYPA_016978, PHYPA_011520, PHYPA_021330, PHYPA_001136, PHYPA_029631
Ctf18 RFC-like complex, and DNA polymerase III subunits gamma and tau domain III: PHYPA_018051, PHYPA_015976, PHYPA_012871, PHYPA_010771, PHYPA_008039
DNA damage sensor activity, and HDR through Single Strand Annealing (SSA): MSH1B, MSH1A, PHYPA_030606, PHYPA_029996, PHYPA_028535, PHYPA_028871, PHYPA_029001, PHYPA_027754, PHYPA_027765, PHYPA_027903, PHYPA_027929, PHYPA_028188, PHYPA_028237, PHYPA_026542, PHYPA_025951, PHYPA_024540, PHYPA_024584, PHYPA_024837, PHYPA_024953, PHYPA_023509, PHYPA_023046, PHYPA_021838, PHYPA_021998, PHYPA_022489, PHYPA_020862, PHYPA_019586, PHYPA_020031, PHYPA_017188, PHYPA_017378, PHYPA_015684, PHYPA_016138, PHYPA_014596, PHYPA_015365, PHYPA_013636, PHYPA_012098, PHYPA_011742, PHYPA_011925, PHYPA_011948, PHYPA_009648, PHYPA_007589, PHYPA_007578, PHYPA_006977, PHYPA_002018, PHYPA_002052, PHYPA_002438, PHYPA_002758, ATM, PHYPA_000263, PHYPA_000907, PHYPA_001336, PprecA1, PprecA2, PHYPA_012132, PHYPA_010823, PHYPA_012202, PHYPA_000020, PHYPA_011946, PHYPA_013382, PHYPA_006189, rad51B
Mixed, incl. Homologous DNA Pairing and Strand Exchange, and Sensing of DNA Double Strand Breaks: PHYPA_030606, PHYPA_029996, PHYPA_028535, PHYPA_028871, PHYPA_027754, PHYPA_027765, PHYPA_027903, PHYPA_027929, PHYPA_028188, PHYPA_028237, PHYPA_025951, PHYPA_024584, PHYPA_024837, PHYPA_024953, PHYPA_023509, PHYPA_023046, PHYPA_021998, PHYPA_022489, PHYPA_020862, PHYPA_019586, PHYPA_020031, PHYPA_015684, PHYPA_014596, PHYPA_015365, PHYPA_011925, PHYPA_009648, PHYPA_007589, PHYPA_007578, PHYPA_006977, PHYPA_002018, PHYPA_002052, ATM, PHYPA_000263, PHYPA_000907, PHYPA_001336, PprecA1, PprecA2, PHYPA_012132, PHYPA_010823, PHYPA_012202, PHYPA_011946, PHYPA_013382, PHYPA_006189, rad51B
Mixed, incl. Homologous DNA Pairing and Strand Exchange, and Sensing of DNA Double Strand Breaks: PHYPA_029996, PHYPA_028535, PHYPA_028871, PHYPA_027754, PHYPA_027765, PHYPA_027903, PHYPA_027929, PHYPA_028188, PHYPA_025951, PHYPA_024584, PHYPA_024837, PHYPA_024953, PHYPA_023046, PHYPA_022489, PHYPA_020862, PHYPA_019586, PHYPA_015684, PHYPA_014596, PHYPA_015365, PHYPA_011925, PHYPA_009648, PHYPA_007589, PHYPA_007578, PHYPA_002018, PHYPA_002052, ATM, PHYPA_000263, PHYPA_000907, PHYPA_001336, PprecA1, PprecA2, PHYPA_012132, PHYPA_010823, PHYPA_012202, PHYPA_011946, PHYPA_013382, PHYPA_006189, rad51B
Mixed, incl. Homologous DNA Pairing and Strand Exchange, and Sensing of DNA Double Strand Breaks: PHYPA_029996, PHYPA_028535, PHYPA_028871, PHYPA_027754, PHYPA_027765, PHYPA_027903, PHYPA_028188, PHYPA_025951, PHYPA_024584, PHYPA_024837, PHYPA_024953, PHYPA_023046, PHYPA_022489, PHYPA_020862, PHYPA_019586, PHYPA_015684, PHYPA_014596, PHYPA_009648, PHYPA_007578, PHYPA_002052, ATM, PHYPA_000263, PHYPA_000907, PprecA1, PprecA2, PHYPA_012132, PHYPA_010823, PHYPA_012202, PHYPA_011946, PHYPA_013382, PHYPA_006189
Mixed, incl. Homologous DNA Pairing and Strand Exchange, and PAN domain: PHYPA_029996, PHYPA_028871, PHYPA_027754, PHYPA_027765, PHYPA_027903, PHYPA_028188, PHYPA_025951, PHYPA_024584, PHYPA_024953, PHYPA_023046, PHYPA_020862, PHYPA_019586, PHYPA_015684, PHYPA_014596, PHYPA_009648, PHYPA_007578, PHYPA_002052, PHYPA_000263, PHYPA_000907, PHYPA_012132, PHYPA_012202, PHYPA_011946
HDR through Single Strand Annealing (SSA), and PAN domain: PHYPA_028871, PHYPA_027765, PHYPA_028188, PHYPA_025951, PHYPA_024584, PHYPA_024953, PHYPA_020862, PHYPA_019586, PHYPA_015684, PHYPA_009648, PHYPA_002052, PHYPA_000907, PHYPA_012132, PHYPA_012202, PHYPA_011946
Mixed, incl. PAN domain, and Replication factor A protein 1: PHYPA_028871, PHYPA_027765, PHYPA_028188, PHYPA_024953, PHYPA_020862, PHYPA_019586, PHYPA_015684, PHYPA_009648, PHYPA_000907, PHYPA_012202
Mixed, incl. Helix-turn-helix domain, and DNA topoisomerase I, type IA: PHYPA_028871, PHYPA_027765, PHYPA_015684, PHYPA_000907, PHYPA_012202
Restriction endonuclease type II-like, and Replication factor-A protein 1, N-terminal: PHYPA_028188, PHYPA_024953, PHYPA_020862, PHYPA_019586, PHYPA_009648
DNA recombinase mediator complex, and Exonuclease-1, H3TH domain: PHYPA_029996, PHYPA_027754, PHYPA_027903, PHYPA_023046, PHYPA_014596, PHYPA_007578, PHYPA_000263
Mre11 complex, and FAT domain: PHYPA_028535, ATM, PHYPA_010823, PHYPA_013382, PHYPA_006189
Mismatched DNA binding: MSH1A, PHYPA_026542, PHYPA_024540, PHYPA_021838, PHYPA_017188, PHYPA_013636, PHYPA_012098, PHYPA_011742, PHYPA_011948, PHYPA_002438, PHYPA_002758
Mismatch repair complex: PHYPA_026542, PHYPA_013636, PHYPA_012098, PHYPA_011742, PHYPA_011948
Mixed, incl. Ribosomal S17, and Ribosomal protein S30: PHYPA_024918, PHYPA_020234, PHYPA_006329, PHYPA_003646, PHYPA_010917
Activation of the pre-replicative complex, and Positive regulation of protein serine/threonine kinase activity: PHYPA_031273, PHYPA_031241, PHYPA_030453, PHYPA_030650, PHYPA_028559, PHYPA_028626, PHYPA_028957, PHYPA_029304, PHYPA_027483, PHYPA_027571, PHYPA_027898, PHYPA_027335, PHYPA_025804, PHYPA_025899, PHYPA_024782, PHYPA_025233, PHYPA_023525, PHYPA_024111, PHYPA_024295, PHYPA_023113, PHYPA_023147, PHYPA_022032, PHYPA_020622, PHYPA_019464, PHYPA_020197, PHYPA_016861, PHYPA_016469, PHYPA_014702, PHYPA_014953, MCM7, PHYPA_013466, PHYPA_012101, PHYPA_012647, PHYPA_012669, PHYPA_011045, PHYPA_011307, PHYPA_011892, PHYPA_011959, PHYPA_008445, PHYPA_009250, PHYPA_008252, PHYPA_004150, PHYPA_004555, PHYPA_002659, PHYPA_002917, PHYPA_001515, PHYPA_001610, PHYPA_006391, PHYPA_022714, PHYPA_028326, PHYPA_029888, PHYPA_016008, PHYPA_027271, PHYPA_020794, PHYPA_016531, PHYPA_025041, PHYPA_028178, PHYPA_028485
Activation of the pre-replicative complex, and GINS complex: PHYPA_031273, PHYPA_031241, PHYPA_030650, PHYPA_028626, PHYPA_028957, PHYPA_029304, PHYPA_027483, PHYPA_027571, PHYPA_027898, PHYPA_027335, PHYPA_025804, PHYPA_025899, PHYPA_024782, PHYPA_025233, PHYPA_023525, PHYPA_024111, PHYPA_024295, PHYPA_023113, PHYPA_023147, PHYPA_022032, PHYPA_020622, PHYPA_020197, PHYPA_016861, PHYPA_016469, PHYPA_014702, PHYPA_014953, MCM7, PHYPA_013466, PHYPA_012101, PHYPA_012647, PHYPA_012669, PHYPA_011045, PHYPA_011892, PHYPA_011959, PHYPA_008445, PHYPA_008252, PHYPA_004150, PHYPA_004555, PHYPA_002659, PHYPA_002917, PHYPA_001515, PHYPA_001610, PHYPA_006391, PHYPA_022714, PHYPA_028326, PHYPA_029888, PHYPA_016008, PHYPA_027271, PHYPA_020794, PHYPA_016531, PHYPA_025041, PHYPA_028178, PHYPA_028485
Activation of the pre-replicative complex, and GINS complex: PHYPA_031241, PHYPA_030650, PHYPA_028626, PHYPA_028957, PHYPA_029304, PHYPA_027483, PHYPA_027898, PHYPA_025899, PHYPA_024782, PHYPA_025233, PHYPA_023525, PHYPA_024111, PHYPA_024295, PHYPA_023113, PHYPA_023147, PHYPA_022032, PHYPA_020622, PHYPA_020197, PHYPA_016861, PHYPA_016469, PHYPA_014702, PHYPA_014953, MCM7, PHYPA_013466, PHYPA_012101, PHYPA_012647, PHYPA_012669, PHYPA_011045, PHYPA_011892, PHYPA_011959, PHYPA_008445, PHYPA_004150, PHYPA_004555, PHYPA_002659, PHYPA_002917, PHYPA_001515, PHYPA_001610, PHYPA_006391, PHYPA_022714, PHYPA_028326, PHYPA_029888, PHYPA_016008, PHYPA_027271, PHYPA_020794, PHYPA_016531, PHYPA_025041, PHYPA_028178, PHYPA_028485
Activation of the pre-replicative complex: PHYPA_030650, PHYPA_028957, PHYPA_029304, PHYPA_027483, PHYPA_027898, PHYPA_025899, PHYPA_024782, PHYPA_025233, PHYPA_023525, PHYPA_024111, PHYPA_024295, PHYPA_023113, PHYPA_023147, PHYPA_022032, PHYPA_020622, PHYPA_020197, PHYPA_016861, PHYPA_016469, PHYPA_014702, PHYPA_014953, MCM7, PHYPA_013466, PHYPA_012101, PHYPA_012669, PHYPA_011045, PHYPA_011892, PHYPA_011959, PHYPA_004150, PHYPA_002659, PHYPA_002917, PHYPA_001515, PHYPA_001610, PHYPA_006391, PHYPA_022714, PHYPA_028326, PHYPA_029888, PHYPA_016008, PHYPA_027271, PHYPA_020794, PHYPA_016531, PHYPA_025041, PHYPA_028178, PHYPA_028485
Activation of the pre-replicative complex: PHYPA_028957, PHYPA_027483, PHYPA_027898, PHYPA_024782, PHYPA_023525, PHYPA_024111, PHYPA_024295, PHYPA_023147, PHYPA_022032, PHYPA_020622, PHYPA_020197, PHYPA_016861, PHYPA_016469, PHYPA_014702, PHYPA_014953, MCM7, PHYPA_012101, PHYPA_011045, PHYPA_011959, PHYPA_004150, PHYPA_002659, PHYPA_001515, PHYPA_001610, PHYPA_022714, PHYPA_028326, PHYPA_016008, PHYPA_027271, PHYPA_020794, PHYPA_028178
Activation of the pre-replicative complex: PHYPA_028957, PHYPA_027483, PHYPA_024782, PHYPA_023525, PHYPA_024111, PHYPA_024295, PHYPA_023147, PHYPA_022032, PHYPA_020622, PHYPA_020197, PHYPA_016861, PHYPA_016469, MCM7, PHYPA_012101, PHYPA_011045, PHYPA_011959, PHYPA_004150, PHYPA_002659, PHYPA_001515, PHYPA_001610, PHYPA_022714, PHYPA_028326, PHYPA_027271, PHYPA_020794
DNA replication initiation, and Origin recognition complex: PHYPA_027483, PHYPA_024782, PHYPA_024295, PHYPA_023147, PHYPA_022032, PHYPA_020622, PHYPA_020197, PHYPA_016861, MCM7, PHYPA_012101, PHYPA_011959, PHYPA_002659, PHYPA_001610, PHYPA_022714, PHYPA_028326, PHYPA_020794
MCM complex, and AAA lid domain: PHYPA_024782, PHYPA_024295, PHYPA_020197, MCM7, PHYPA_011959, PHYPA_002659, PHYPA_028326
Origin recognition complex: PHYPA_023147, PHYPA_022032, PHYPA_016861, PHYPA_012101, PHYPA_020794
